A KEGG organism pathway
Organism: Plesiomonas shigelloides (Prokaryotes > Bacteria > Enterobacteria > Plesiomonas)
The steps and any description are KEGG's general ones. This genome's genes are matched to them by orthology.
Only part of this genome's gene assignments is listed here.

[Genes]
rplA (SAMEA2665130_2790): large subunit ribosomal protein L1 [K02863]
rplJ (SAMEA2665130_2789): large subunit ribosomal protein L10 [K02864]
rplK (SAMEA2665130_2791): large subunit ribosomal protein L11 [K02867]
rplM (SAMEA2665130_0366): large subunit ribosomal protein L13 [K02871]
rplN (SAMEA2665130_0285): large subunit ribosomal protein L14 [K02874]
rplO (SAMEA2665130_0294): large subunit ribosomal protein L15 [K02876]
rplP (SAMEA2665130_0282): large subunit ribosomal protein L16 [K02878]
rplQ (SAMEA2665130_0301): large subunit ribosomal protein L17 [K02879]
rplR (SAMEA2665130_0291): large subunit ribosomal protein L18 [K02881]
rplS (SAMEA2665130_2313): large subunit ribosomal protein L19 [K02884]
rplB (SAMEA2665130_0278): large subunit ribosomal protein L2 [K02886]
rplT (SAMEA2665130_1522): large subunit ribosomal protein L20 [K02887]
rplU (SAMEA2665130_2686): large subunit ribosomal protein L21 [K02888]
rplV (SAMEA2665130_0280): large subunit ribosomal protein L22 [K02890]
rplW (SAMEA2665130_0277): large subunit ribosomal protein L23 [K02892]
rplX (SAMEA2665130_0286): large subunit ribosomal protein L24 [K02895]
rplY (SAMEA2665130_1042): large subunit ribosomal protein L25 [K02897]
rpmA (SAMEA2665130_2685): large subunit ribosomal protein L27 [K02899]
rpmB (SAMEA2665130_2898): large subunit ribosomal protein L28 [K02902]
rpmC (SAMEA2665130_0283): large subunit ribosomal protein L29 [K02904]
rplC (SAMEA2665130_0275): large subunit ribosomal protein L3 [K02906]
rpmD (SAMEA2665130_0293): large subunit ribosomal protein L30 [K02907]
rpmE (SAMEA2665130_2848): large subunit ribosomal protein L31 [K02909]
rpmF (SAMEA2665130_1850): large subunit ribosomal protein L32 [K02911]
rpmG (SAMEA2665130_2897): large subunit ribosomal protein L33 [K02913]
rpmH (SAMEA2665130_3093): large subunit ribosomal protein L34 [K02914]
rpmI (SAMEA2665130_1523): large subunit ribosomal protein L35 [K02916]
rpmJ (SAMEA2665130_0296): large subunit ribosomal protein L36 [K02919]
rplD (SAMEA2665130_0276): large subunit ribosomal protein L4 [K02926]
rplE (SAMEA2665130_0287): large subunit ribosomal protein L5 [K02931]
rplF (SAMEA2665130_0290): large subunit ribosomal protein L6 [K02933]
rplL (SAMEA2665130_2788): large subunit ribosomal protein L7/L12 [K02935]
rplI (SAMEA2665130_2724): large subunit ribosomal protein L9 [K02939]
rpsA (SAMEA2665130_1983): small subunit ribosomal protein S1 [K02945]
rpsJ (SAMEA2665130_0274): small subunit ribosomal protein S10 [K02946]
rpsK (SAMEA2665130_0298): small subunit ribosomal protein S11 [K02948]
rpsL (SAMEA2665130_0270): small subunit ribosomal protein S12 [K02950]
rpsN (SAMEA2665130_0288): small subunit ribosomal protein S14 [K02954]
rpsP (SAMEA2665130_2316): small subunit ribosomal protein S16 [K02959]
rpsQ (SAMEA2665130_0284): small subunit ribosomal protein S17 [K02961]
rpsR (SAMEA2665130_2725): small subunit ribosomal protein S18 [K02963]
rpsS (SAMEA2665130_0279): small subunit ribosomal protein S19 [K02965]
rpsB (SAMEA2665130_2490): small subunit ribosomal protein S2 [K02967]
rpsT (SAMEA2665130_2586): small subunit ribosomal protein S20 [K02968]
rpsU (SAMEA2665130_0453): small subunit ribosomal protein S21 [K02970]
rpsC (SAMEA2665130_0281): small subunit ribosomal protein S3 [K02982]
rpsD (SAMEA2665130_0299): small subunit ribosomal protein S4 [K02986]
rpsE (SAMEA2665130_0292): small subunit ribosomal protein S5 [K02988]
rpsF (SAMEA2665130_2727): small subunit ribosomal protein S6 [K02990]
rpsG (SAMEA2665130_0271): small subunit ribosomal protein S7 [K02992]
rpsH (SAMEA2665130_0289): small subunit ribosomal protein S8 [K02994]
rpsI (SAMEA2665130_0367): small subunit ribosomal protein S9 [K02996]

Name of this pathway: Ribosome - Plesiomonas shigelloides
KEGG pathway pshi03010
Class: Genetic Information Processing > Translation
